Organism: Pseudomonas segetis. Proteins placed by automatic annotation (unreviewed entries).

Sub-pathway: 3,4-dihydroxybenzoate from 3-dehydroquinate
Step 2 of 2: 3-dehydroshikimate dehydratase (EC 4.2.1.118). Genes: SAMN05216255_1061 (A0A239ABT7)
  3-dehydroshikimate = 3,4-dihydroxybenzoate + H2O [RHEA:24848]

Pathway: 3,4-dihydroxybenzoate biosynthesis (aromatic compound metabolism) in Pseudomonas segetis.
